Exchange and demand reactions in Zygosaccharomyces rouxii
Subsystem of ecModel (Yeast-Species-GEMs, ec_Zygosaccharomyces_rouxii_GEM), a genome-scale metabolic model of Zygosaccharomyces rouxii. It holds 494 reactions.

Boundary reactions, extracellular, leaves the system: (1->3)-beta-D-glucan; (R)-carnitine; (R)-lactate; (R)-mevalonate; (R)-pantothenate; (R,R)-2,3-butanediol; (S)-3-methyl-2-oxopentanoate; (S)-lactate; (S)-malate; 1-(sn-glycero-3-phospho)-1D-myo-inositol; 1-acylglycerophosphocholine; 2'-deoxyadenosine; 2'-deoxyguanosine; 2'-deoxyinosine; 2'-deoxyuridine; 2-isopropylmalate; 2-methylbutanal; 2-methylbutanol; 2-methylbutyl acetate; 2-oxoglutarate; 2-phenylethanol; 3-methylbutanal; 4-aminobenzoate; 5-aminolevulinate; 5-formyltetrahydrofolic acid; 7,8-diaminononanoate; 8-amino-7-oxononanoate; 9H-xanthine; acetaldehyde; acetate; adenine; adenosine 3',5'-bismonophosphate; adenosine; allantoate; allantoin; trehalose; alpha-D-glucosamine 6-phosphate; ammonium; biotin; carbon dioxide; choline; citrate; cytidine; cytosine; D-arabinose; D-fructose; D-galactose; D-galacturonate; D-glucitol; D-mannose; D-ribose; D-xylose; decanoate; deoxycytidine; dTTP; episterol; ergosterol; ethanol; ethanolamine; ethyl acetate; fecosterol; FMN; folate; formate; fumarate; gamma-aminobutyrate; glutathione disulfide; glutathione; glycerol; L-glycine; glycolaldehyde; glyoxylate; guanine; guanosine; H+; hexadecanal; hypoxanthine; indol-3-ylacetaldehyde; inosine; iron(2+); isoamyl acetate; isoamylol; isobutanol; isobutyl acetate; isobutyraldehyde; L-alanine; L-arabinitol; L-arabinose; L-arginine; L-asparagine; L-aspartate; L-cysteine; L-glucitol; L-glutamate; L-glutamine; L-histidine; L-homoserine; L-isoleucine; L-leucine; L-lysine; L-methionine; L-phenylalanine; L-proline; L-serine; L-sorbose; L-threonine; L-tryptophan; L-tyrosine; L-valine; lanosterol; laurate; maltose; myo-inositol; N,N'-diformyldityrosine; nicotinate; NMN; octanoate; ornithine; oxaloacetate; palmitate; palmitoleate; pectin; phenethyl acetate; phenylacetaldehyde; phosphate; potassium; putrescine; pyridoxine; pyruvate; riboflavin; S-adenosyl-L-methionine; S-methyl-L-methionine; sn-glycero-3-phosphocholine; sodium; spermidine; spermine; stearate; succinate; sucrose; sulphate; sulphite; taurine; TDP; thiamine; TMP; thymidine; tryptophol; uracil; urea; uridine.

Boundary reactions, extracellular, leaves the system: H2O; xanthosine; xylitol; zymosterol; 14-demethyllanosterol; ergosta-5,7,22,24(28)-tetraen-3beta-ol; butyrate; hexanoate; oleate; myristate; raffinose; melibiose; cysteamine; methanol; Ala-Gly; 3-oxalomalate(3-); 6-O-alpha-D-glucopyranosyl-D-fructofuranose; 5-dehydro-D-gluconate; D-tagatose; turanose; D-glucose 6-phosphate; alpha-maltotriose; D-glucose 1-phosphate; methyl alpha-D-glucopyranoside; D-Glucosamine; glycerone; Ala-Gln; Ala-Leu; Gly-Gln; Ala-His; Gly-Asn; Ala-Glu; Gly-Met; Ala-Asp; Gly-Glu; Ala-Thr; Met-Ala; L-citrulline; 2-aminobutanoate; choline phosphate; glycerol 1-phosphate; 2-phospho-D-glyceric acid; GMP; 3-phospho-serine; O-phosphonatooxy-D-serine(2-); diphosphate; triphosphate; phosphoenolpyruvate; N(omega)-phospho-L-arginine; carbamoyl phosphate; O-phosphoethanolamine; cysteamine S-phosphate; guanosine 2'-monophosphate; glycerol 2-phosphate(2-); 3'-GMP; 2-phosphoglycolate; 6-phospho-D-gluconate; D-mannose 6-phosphate; 2',3'-cyclic GMP; O(4)-phospho-L-tyrosine; O-phospho-L-threonine; 3-phosphonato-D-glycerate(3-); adenosine 2'-phosphate; 3'-AMP; 2',3'-cyclic AMP; D-mannose 1-phosphate; AMP; N(alpha)-acetyl-L-methionine; L-Methionine S-oxide; 3-sulfino-L-alanine; N-acetyl-L-cysteine; L-cysteate; 2-hydroxyethane-1-sulfonate; acetoacetate; N-acetyl-L-glutamate; UMP; CMP; thymidine 5'-monophosphate; thymidine 3'-monophosphate; cytidine 2'-phosphate; uridine 2'-phosphate; 3'-UMP; 2',3'-cyclic CMP; 2',3'-cyclic UMP; chloride; Cu2(+); Mn(2+); Zn(2+); Mg(2+); Ca(2+).

Boundary reactions, extracellular, closed by default: bicarbonate; D-glucose; oxygen; (1->3)-beta-D-glucan; (R)-carnitine; (R)-lactate; (R)-mevalonate; (R)-pantothenate; (R,R)-2,3-butanediol; (S)-3-methyl-2-oxopentanoate; (S)-lactate; (S)-malate; 1-(sn-glycero-3-phospho)-1D-myo-inositol; 1-acylglycerophosphocholine; 2'-deoxyadenosine; 2'-deoxyguanosine; 2'-deoxyinosine; 2'-deoxyuridine; 2-isopropylmalate; 2-methylbutanal; 2-methylbutanol; 2-methylbutyl acetate; 2-oxoglutarate; 2-phenylethanol; 3-methylbutanal; 4-aminobenzoate; 5-aminolevulinate; 5-formyltetrahydrofolic acid; 7,8-diaminononanoate; 8-amino-7-oxononanoate; 9H-xanthine; acetaldehyde; acetate; adenine; adenosine 3',5'-bismonophosphate; adenosine; allantoate; allantoin; trehalose; alpha-D-glucosamine 6-phosphate; bicarbonate; biotin; carbon dioxide; choline; citrate; cytidine; cytosine; D-arabinose; D-fructose; D-galactose; D-galacturonate; D-glucitol; D-mannose; D-ribose; D-xylose; decanoate; deoxycytidine; dTTP; episterol; ergosterol; ethanol; ethanolamine; ethyl acetate; fecosterol; FMN; folate; formate; fumarate; gamma-aminobutyrate; glutathione disulfide; glutathione; glycerol; L-glycine; glycolaldehyde; glyoxylate; guanine; guanosine; hexadecanal; hypoxanthine; indol-3-ylacetaldehyde; inosine; isoamyl acetate; isoamylol; isobutanol; isobutyl acetate; isobutyraldehyde; L-alanine; L-arabinitol; L-arabinose; L-arginine; L-asparagine; L-aspartate; L-cysteine; L-glucitol; L-glutamate; L-glutamine; L-histidine; L-homoserine; L-isoleucine; L-leucine; L-lysine; L-methionine; L-phenylalanine; L-proline; L-serine; L-sorbose; L-threonine; L-tryptophan; L-tyrosine; L-valine; lanosterol; laurate; maltose; myo-inositol; N,N'-diformyldityrosine; nicotinate; NMN; octanoate; ornithine; oxaloacetate; palmitate; palmitoleate; pectin; phenethyl acetate; phenylacetaldehyde; putrescine; pyridoxine; pyruvate; riboflavin; S-adenosyl-L-methionine; S-methyl-L-methionine; sn-glycero-3-phosphocholine; spermidine; spermine; stearate; succinate; sucrose; sulphite; taurine; TDP; thiamine; TMP; thymidine; tryptophol; uracil; urea; uridine; xanthosine; xylitol; zymosterol.

Boundary reactions, extracellular, closed by default: 14-demethyllanosterol; ergosta-5,7,22,24(28)-tetraen-3beta-ol; butyrate; hexanoate; oleate; myristate; raffinose; melibiose; cysteamine; methanol; Ala-Gly; 3-oxalomalate(3-); 6-O-alpha-D-glucopyranosyl-D-fructofuranose; 5-dehydro-D-gluconate; D-tagatose; turanose; D-glucose 6-phosphate; alpha-maltotriose; D-glucose 1-phosphate; methyl alpha-D-glucopyranoside; D-Glucosamine; glycerone; Ala-Gln; Ala-Leu; Gly-Gln; Ala-His; Gly-Asn; Ala-Glu; Gly-Met; Ala-Asp; Gly-Glu; Ala-Thr; Met-Ala; L-citrulline; 2-aminobutanoate; choline phosphate; glycerol 1-phosphate; 2-phospho-D-glyceric acid; GMP; 3-phospho-serine; O-phosphonatooxy-D-serine(2-); diphosphate; triphosphate; phosphoenolpyruvate; N(omega)-phospho-L-arginine; carbamoyl phosphate; O-phosphoethanolamine; cysteamine S-phosphate; guanosine 2'-monophosphate; glycerol 2-phosphate(2-); 3'-GMP; 2-phosphoglycolate; 6-phospho-D-gluconate; D-mannose 6-phosphate; 2',3'-cyclic GMP; O(4)-phospho-L-tyrosine; O-phospho-L-threonine; 3-phosphonato-D-glycerate(3-); adenosine 2'-phosphate; 3'-AMP; 2',3'-cyclic AMP; D-mannose 1-phosphate; AMP; N(alpha)-acetyl-L-methionine; L-Methionine S-oxide; 3-sulfino-L-alanine; N-acetyl-L-cysteine; L-cysteate; 2-hydroxyethane-1-sulfonate; acetoacetate; N-acetyl-L-glutamate; UMP; CMP; thymidine 5'-monophosphate; thymidine 3'-monophosphate; cytidine 2'-phosphate; uridine 2'-phosphate; 3'-UMP; 2',3'-cyclic CMP; 2',3'-cyclic UMP.

Boundary reactions, cytoplasm, leaves the system: biomass.

Boundary reactions, cytoplasm, closed by default: lipid backbone; lipid chain; biomass; lipid backbone; lipid chain; cofactor.

Boundary reactions, cytoplasm, enters the system: cofactor.

Boundary reactions, extracellular, enters the system: ammonium; D-glucose; H+; iron(2+); oxygen; phosphate; potassium; sodium; sulphate; H2O; chloride; Cu2(+); Mn(2+); Zn(2+); Mg(2+); Ca(2+).